Organism: Levilactobacillus namurensis DSM 19117. Proteins placed by automatic annotation (unreviewed entries).

Sub-pathway: chorismate from D-erythrose 4-phosphate and phosphoenolpyruvate
Step 4 of 7: shikimate dehydrogenase (NADP(+)) (EC 1.1.1.25). Genes: aroE (FD30_GL000960, A0A0R1JNG7)
  shikimate + NADP(+) = 3-dehydroshikimate + NADPH + H(+) [RHEA:17737]

Pathway: chorismate biosynthesis (metabolic intermediate biosynthesis) in Levilactobacillus namurensis DSM 19117.
